Organism: Solanum lycopersicum
Source: MapMan bin assignment (MapMan store resource 539)

Genes assigned to this bin (1):
- LOC101249213 (thiamine biosynthetic bifunctional enzyme TH1, chloroplastic)

MapMan bin: Coenzyme metabolism > thiamine pyrophosphate biosynthesis > bifunctional hydroxymethylpyrimidine kinase and thiamine-phosphate diphosphorylase (Th1)
Identifier: 7.2.3
Parent bin: Coenzyme metabolism > thiamine pyrophosphate biosynthesis
